Organism: Corynebacterium vitaeruminis DSM 20294. Proteins placed by automatic annotation (unreviewed entries).

Sub-pathway: XMP from IMP
Step 1 of 1: IMP dehydrogenase (EC 1.1.1.205). Genes: guaB (B843_02630, W5XYB7)
  IMP + NAD(+) + H2O = XMP + NADH + H(+) [RHEA:11708]

Pathway: XMP biosynthesis via de novo pathway (purine metabolism) in Corynebacterium vitaeruminis DSM 20294.
